Organism: Slackia piriformis YIT 12062. Proteins placed by automatic annotation (unreviewed entries).

Sub-pathway: FMN from riboflavin (ATP route)
Step 1 of 1: riboflavin kinase (EC 2.7.1.26); FAD synthase (EC 2.7.7.2). Genes: HMPREF9451_01023 (K0YIX2)
  riboflavin + ATP = FMN + ADP + H(+) [RHEA:14357]
  FMN + ATP + H(+) = FAD + diphosphate [RHEA:17237]

Pathway: FMN biosynthesis (cofactor biosynthesis) in Slackia piriformis YIT 12062.
